A KEGG organism pathway
Organism: Bipolaris sorokiniana (Eukaryotes > Fungi > Ascomycetes > Dothideomycetes)
Projected from a reference pathway through KEGG orthologs, so not all of it need apply to this organism.

## Interactions and regulation (reference wiring, genes placed by orthology)
* Key: -> activation, -| inhibition, => induced expression, =| repressed expression, --- binding, -+- dissociation, ..> indirect effect, -/- lost interaction, ... state change.
* COCSADRAFT_39035 [SEC13]/COCSADRAFT_142361 [SEC31] --- COCSADRAFT_99733 [SEC23]/COCSADRAFT_158655 [SEC24]/COCSADRAFT_34896 [SEC24]; COCSADRAFT_160520 [SAR1]
* COCSADRAFT_39845 [PREB] -> COCSADRAFT_160520 [SAR1]
* COCSADRAFT_283325 [ERO1LB] -> COCSADRAFT_33475 [PDIA1] group (COCSADRAFT_33475 [PDIA1], COCSADRAFT_159986 [PDIA6], COCSADRAFT_33883 [PDIA6], COCSADRAFT_338179 [EPS1])
* COCSADRAFT_40957 [BCAP31] --- COCSADRAFT_160073 [SEC61A]/COCSADRAFT_170235 [SEC61G]
* COCSADRAFT_248337 [UBXN1_4]/COCSADRAFT_34039 [NSFL1C] --- COCSADRAFT_141576 [VCP]
* COCSADRAFT_161800 [NPLOC4] --- COCSADRAFT_141576 [VCP]; COCSADRAFT_293916 [UFD1]

## Genes
* COCSADRAFT_160073: hypothetical protein [K10956]
* COCSADRAFT_170235: hypothetical protein [K07342]
* COCSADRAFT_146506: hypothetical protein [K12275]
* COCSADRAFT_154311: hypothetical protein [K09540]
* COCSADRAFT_188658: hypothetical protein [K12666]
* COCSADRAFT_115131: hypothetical protein [K12667]
* COCSADRAFT_93026: hypothetical protein [K12668]
* COCSADRAFT_113278: hypothetical protein [K12669]
* COCSADRAFT_301998: hypothetical protein [K12670]
* COCSADRAFT_96753: hypothetical protein [K00730]
* COCSADRAFT_119713: glycosyltransferase family 66 protein [K07151; EC 2.4.99.18]
* COCSADRAFT_152571: glycoside hydrolase family 63 protein [K01228; EC 3.2.1.106]
* COCSADRAFT_167604: glycoside hydrolase family 63 protein [K01228; EC 3.2.1.106]
* COCSADRAFT_129477: hypothetical protein [K09486]
* COCSADRAFT_325751: hypothetical protein [K09490; EC 5.6.1.10]
* COCSADRAFT_33383: hypothetical protein [K09523]
* COCSADRAFT_112536: hypothetical protein [K14002]
* COCSADRAFT_23632: glycoside hydrolase family 31 protein [K05546; EC 3.2.1.207]
* COCSADRAFT_183745: hypothetical protein [K08288]
* COCSADRAFT_38208: hypothetical protein [K08054]
* COCSADRAFT_244105: glycoside hydrolase family 47 protein [K01230; EC 3.2.1.113]
* COCSADRAFT_36089: glycoside hydrolase family 47 protein [K01230; EC 3.2.1.113]
* COCSADRAFT_123503: glycoside hydrolase family 47 protein [K01230; EC 3.2.1.113]
* COCSADRAFT_143429: glycoside hydrolase family 47 protein [K01230; EC 3.2.1.113]
* COCSADRAFT_78987: glycoside hydrolase family 47 protein [K01230; EC 3.2.1.113]
* COCSADRAFT_178585: glycoside hydrolase family 47 protein [K01230; EC 3.2.1.113]
* COCSADRAFT_134623: glycoside hydrolase family 47 protein [K01230; EC 3.2.1.113]
* COCSADRAFT_36123: glycoside hydrolase family 47 protein [K01230; EC 3.2.1.113]
* COCSADRAFT_38869: glycoside hydrolase family 47 protein [K23741; EC 3.2.1.209]
* COCSADRAFT_143777: hypothetical protein [K10082]
* COCSADRAFT_328419: hypothetical protein [K10080]
* COCSADRAFT_39845: hypothetical protein [K14003]
* COCSADRAFT_160520: hypothetical protein [K07953; EC 3.6.5.-]
* COCSADRAFT_39035: hypothetical protein [K14004]
* COCSADRAFT_142361: hypothetical protein [K14005]
* COCSADRAFT_99733: hypothetical protein [K14006]
* COCSADRAFT_158655: hypothetical protein [K14007]
* COCSADRAFT_34896: hypothetical protein [K14007]
* COCSADRAFT_188716: glycosyltransferase family 24 protein [K11718; EC 2.4.1.-]
* COCSADRAFT_33475: hypothetical protein [K09580; EC 5.3.4.1]
* COCSADRAFT_159986: hypothetical protein [K09584; EC 5.3.4.1]
* COCSADRAFT_33883: hypothetical protein [K09584; EC 5.3.4.1]
* COCSADRAFT_338179: hypothetical protein [K13996; EC 5.3.4.1]
* COCSADRAFT_283325: hypothetical protein [K10976; EC 1.8.4.-]
* COCSADRAFT_200550: hypothetical protein [K10088]
* COCSADRAFT_40957: hypothetical protein [K14009]
* COCSADRAFT_168788: hypothetical protein [K13989]
* COCSADRAFT_158155: hypothetical protein [K13989]
* COCSADRAFT_248337: hypothetical protein [K24348]
* COCSADRAFT_34039: hypothetical protein [K14012]
* COCSADRAFT_141576: hypothetical protein [K13525]
* COCSADRAFT_161800: hypothetical protein [K14015]
* COCSADRAFT_293916: hypothetical protein [K14016]
* COCSADRAFT_195990: hypothetical protein [K03283]
* COCSADRAFT_38136: hypothetical protein [K03283]
* COCSADRAFT_128812: hypothetical protein [K09503]
* COCSADRAFT_335927: hypothetical protein [K09503]
* COCSADRAFT_196336: hypothetical protein [K09518]
* COCSADRAFT_307957: hypothetical protein [K04079]
* COCSADRAFT_255520: hypothetical protein [K09562]
* COCSADRAFT_34686: hypothetical protein [K13993]
* COCSADRAFT_95101: hypothetical protein [K13993]
* COCSADRAFT_33382: hypothetical protein [K13719; EC 3.1.2.-]
* COCSADRAFT_39949: hypothetical protein [K14018]
* COCSADRAFT_185234: hypothetical protein [K10839]
* COCSADRAFT_40841: hypothetical protein [K04523]
* COCSADRAFT_309673: hypothetical protein [K01456; EC 3.5.1.52]
* COCSADRAFT_79983: hypothetical protein [K10597; EC 2.3.2.27]
* COCSADRAFT_172883: hypothetical protein [K03237]
* COCSADRAFT_173563: hypothetical protein [K08852; EC 2.7.11.1, 3.1.26.-]
* COCSADRAFT_91768: hypothetical protein [K10661; EC 2.3.2.27]
* COCSADRAFT_128938: hypothetical protein [K10578; EC 2.3.2.23]
* COCSADRAFT_39625: hypothetical protein [K04554; EC 2.3.2.23]
* COCSADRAFT_108289: hypothetical protein [K10575; EC 2.3.2.23]
* COCSADRAFT_23804: hypothetical protein [K04555; EC 2.3.2.23]
* COCSADRAFT_116006: hypothetical protein [K14022]
* COCSADRAFT_134494: hypothetical protein [K10601; EC 2.3.2.27]
* COCSADRAFT_203340: hypothetical protein [K14026]
* COCSADRAFT_88394: hypothetical protein [K09561; EC 2.3.2.27]
* COCSADRAFT_84926: hypothetical protein [K06689; EC 2.3.2.23]
* COCSADRAFT_82242: hypothetical protein [K03868; EC 2.3.2.32]
* COCSADRAFT_220303: hypothetical protein [K03347]
* COCSADRAFT_137053: hypothetical protein [K03094]

This pathway is Protein processing in endoplasmic reticulum - Bipolaris sorokiniana.
KEGG pathway bsc04141
Class: Genetic Information Processing > Folding, sorting and degradation
